Tricarboxylic acid cycle in Pseudidiomarina marina

Class: Carbohydrate metabolism. Proteins placed by automatic annotation (unreviewed entries).

Sub-pathway: isocitrate from oxaloacetate
Step 1 of 2: citrate synthase (unknown stereospecificity) (EC 2.3.3.16); citrate (Si)-synthase (EC 2.3.3.1). Genes: gltA (CWI76_01255, A0A432YJ39)
  oxaloacetate + acetyl-CoA + H2O = citrate + CoA + H(+) [RHEA:16845]
Step 1 of 2: citrate synthase (unknown stereospecificity) (EC 2.3.3.16); citrate (Si)-synthase (EC 2.3.3.1); 2-methylcitrate synthase (EC 2.3.3.5). Genes: CWI76_01575 (A0A432YJ66)
  oxaloacetate + acetyl-CoA + H2O = citrate + CoA + H(+) [RHEA:16845]
  propanoyl-CoA + oxaloacetate + H2O = (2S,3S)-2-methylcitrate + CoA + H(+) [RHEA:23780]
Step 2 of 2: aconitate hydratase (EC 4.2.1.3); 2-methylisocitrate dehydratase (EC 4.2.1.99). Genes: acnB (CWI76_06230, A0A432YFK5), acnA (CWI76_01120, A0A432YIW1)
  citrate = D-threo-isocitrate [RHEA:10336]
  (2S,3R)-3-hydroxybutane-1,2,3-tricarboxylate = 2-methyl-cis-aconitate + H2O [RHEA:17941]

Sub-pathway: succinate from succinyl-CoA (ligase route)
Step 1 of 1: succinate--CoA ligase (ADP-forming) (EC 6.2.1.5); succinate--CoA ligase (GDP-forming) (EC 6.2.1.4). Genes: sucC (CWI76_01290, A0A432YJ00), sucD (CWI76_01295, A0A432YJ13)
  succinate + ATP + CoA = succinyl-CoA + ADP + phosphate [RHEA:17661]
  GTP + succinate + CoA = succinyl-CoA + GDP + phosphate [RHEA:22120]

Sub-pathway: fumarate from succinate (eukaryal route)
Step 1 of 1: succinate dehydrogenase (EC 1.3.5.1). Genes: CWI76_01270 (A0A432YIX7)
  a quinone + succinate = fumarate + a quinol [RHEA:40523]

Not placed at a step:
Other members. Genes: sdhD (CWI76_01265, A0A432YJ61)
